Pathway: Riboflavin metabolism - Natrarchaeobaculum aegyptiacum
KEGG pathway naj00740
Organism: Natrarchaeobaculum aegyptiacum (Prokaryotes > Archaea > Methanobacteriota > Natrarchaeobaculum)
The steps and any description are KEGG's general ones. This genome's genes are matched to them by orthology.
Class: Metabolism > Metabolism of cofactors and vitamins

Riboflavin biosynthesis, fungi, GTP => riboflavin/FMN/FAD (module M00911, partly present)
(1) GTP => 2,5-Diamino-6-(5-phospho-D-ribosylamino)pyrimidin-4(3H)-one. Reaction R00425. No gene is listed for this step.
(2) 2,5-Diamino-6-(5-phospho-D-ribosylamino)pyrimidin-4(3H)-one => 2,5-Diamino-6-(5-phospho-D-ribitylamino)pyrimidin-4(3H)-one. 2,5-Diamino-6-(5-phospho-D-ribosylamino)pyrimidin-4(3H)-one + NADH + H+ <=> 2,5-Diamino-6-(5-phospho-D-ribitylamino)pyrimidin-4(3H)-one + NAD+ (R09375, EC 1.1.1.302). Catalysed by 2,5-diamino-6-(ribosylamino)-4(3H)-pyrimidinone 5'-phosphate reductase: B1756_02275. Alternatively: 2,5-Diamino-6-(5-phospho-D-ribosylamino)pyrimidin-4(3H)-one + NADPH + H+ <=> 2,5-Diamino-6-(5-phospho-D-ribitylamino)pyrimidin-4(3H)-one + NADP+ (R09376, EC 1.1.1.302). Catalysed by 2,5-diamino-6-(ribosylamino)-4(3H)-pyrimidinone 5'-phosphate reductase: B1756_02275.
(3) 2,5-Diamino-6-(5-phospho-D-ribitylamino)pyrimidin-4(3H)-one => 5-Amino-6-(5'-phospho-D-ribitylamino)uracil. Reaction R09377. No gene is listed for this step.
(4) 5-Amino-6-(5'-phospho-D-ribitylamino)uracil => 5-Amino-6-(1-D-ribitylamino)uracil. Reaction R07280. No gene is listed for this step.
(5) New starting compound: D-Ribulose 5-phosphate => L-3,4-Dihydroxybutan-2-one 4-phosphate. D-Ribulose 5-phosphate <=> L-3,4-Dihydroxybutan-2-one 4-phosphate + Formate (R07281, EC 4.1.99.12). Catalysed by 3,4-dihydroxy 2-butanone 4-phosphate synthase: B1756_12380.
(6) 5-Amino-6-(1-D-ribitylamino)uracil + L-3,4-Dihydroxybutan-2-one 4-phosphate => 6,7-Dimethyl-8-(D-ribityl)lumazine. 5-Amino-6-(1-D-ribitylamino)uracil + L-3,4-Dihydroxybutan-2-one 4-phosphate <=> 6,7-Dimethyl-8-(D-ribityl)lumazine + 2 H2O + Orthophosphate (R04457, EC 2.5.1.78). Catalysed by 6,7-dimethyl-8-ribityllumazine synthase: B1756_15135.
(7) 6,7-Dimethyl-8-(D-ribityl)lumazine => Riboflavin. 2 6,7-Dimethyl-8-(D-ribityl)lumazine <=> Riboflavin + 5-Amino-6-(1-D-ribitylamino)uracil (R00066, EC 2.5.1.9). Catalysed by riboflavin synthase: B1756_10435.
(8) Riboflavin => FMN. Reaction R00549. No gene is listed for this step.
(9) FMN => FAD. ATP + FMN <=> Diphosphate + FAD (R00161, EC 2.7.7.2). Catalysed by FAD synthetase: B1756_01575.

Further reactions
* GTP => 2-Amino-5-formylamino-6-(5-phospho-D-ribosylamino)pyrimidin-4(3H)-one. GTP + 3 H2O <=> 2-Amino-5-formylamino-6-(5-phospho-D-ribosylamino)pyrimidin-4(3H)-one + 2 Orthophosphate (R07306, EC 3.5.4.29). Catalysed by GTP cyclohydrolase IIa: B1756_02415.
* Riboflavin => FMN. CTP + Riboflavin <=> CDP + FMN (R08574, EC 2.7.1.161). Catalysed by riboflavin kinase, archaea type: B1756_12385.
* Reduced FMN => Dimethylbenzimidazole. Reduced FMN + Oxygen <=> Dimethylbenzimidazole + D-Erythrose 4-phosphate + H2O (R09083, EC 1.13.11.79). Catalysed by 5,6-dimethylbenzimidazole synthase: B1756_13280.
* Dimethylallyl diphosphate => Dimethylallyl phosphate. Dimethylallyl diphosphate + H2O <=> Dimethylallyl phosphate + Orthophosphate (R12896, EC 3.6.1.-). Catalysed by ADP-ribose diphosphatase: B1756_02635, B1756_09750, B1756_06810.
* Prenol => Dimethylallyl phosphate. Prenol + ATP <=> Dimethylallyl phosphate + ADP (R12897, EC 2.7.1.-). Catalysed by hydroxyethylthiazole kinase: B1756_07725.
